Protein glycosylation in Theileria orientalis strain Shintoku

Class: Protein modification. Proteins placed by automatic annotation (unreviewed entries).

Member: UDP-N-acetylglucosamine--dolichyl-phosphate N-acetylglucosaminephosphotransferase (EC 2.7.8.15). Genes: TOT_010000110 (J7MBW1)
  a di-trans,poly-cis-dolichyl phosphate + UDP-N-acetyl-alpha-D-glucosamine = an N-acetyl-alpha-D-glucosaminyl-diphospho-di-trans,poly-cis-dolichol + UMP [RHEA:13289]
Member: dolichyl-phosphate beta-D-mannosyltransferase (EC 2.4.1.83). Genes: TOT_020000854 (J4DPF2)
  a di-trans,poly-cis-dolichyl phosphate + GDP-alpha-D-mannose = a di-trans,poly-cis-dolichyl beta-D-mannosyl phosphate + GDP [RHEA:21184]
Other members. Genes: TOT_040000384 (J4CDZ6), TOT_040000692 (J7MEZ5)
